Pathway: Nicotinate and nicotinamide metabolism - Glarea lozoyensis
KEGG pathway glz00760
Organism: Glarea lozoyensis (Eukaryotes > Fungi > Ascomycetes > Leotiomycetes)
Genes are placed on KEGG's reference pathway by orthology. The organism may not use every step.
Class: Metabolism > Metabolism of cofactors and vitamins

NAD biosynthesis, aspartate => quinolinate => NAD (module M00115, partly present):
1) L-Aspartate => Iminoaspartate. Reaction R00481 or R07410 or R07407. No gene is listed for this step.
2) Iminoaspartate => Quinolinate. Reaction R04292. No gene is listed for this step.
3) Quinolinate => Nicotinate D-ribonucleotide. Nicotinate D-ribonucleotide + Diphosphate + CO2 <=> Quinolinate + 5-Phospho-alpha-D-ribose 1-diphosphate (R03348, EC 2.4.2.19). Catalysed by nicotinate-nucleotide pyrophosphorylase (carboxylating): GLAREA_02465.
4) Nicotinate D-ribonucleotide <=> Deamino-NAD+. ATP + Nicotinate D-ribonucleotide <=> Diphosphate + Deamino-NAD+ (R03005, EC 2.7.7.1, 2.7.7.18). Catalysed by nicotinamide mononucleotide adenylyltransferase: GLAREA_12517; nicotinamide-nucleotide adenylyltransferase: GLAREA_09057.
5) Deamino-NAD+ => NAD+. ATP + Deamino-NAD+ + L-Glutamine + H2O <=> AMP + Diphosphate + NAD+ + L-Glutamate (R00257, EC 6.3.5.1). Catalysed by NAD+ synthase (glutamine-hydrolysing): GLAREA_08965.

Further reactions:
  Maleic acid <=> Fumarate (R01087, EC 5.2.1.1). Catalysed by maleate isomerase: GLAREA_08690.
  Succinate semialdehyde => Succinate. Succinate semialdehyde + NAD+ + H2O <=> Succinate + NADH + H+ (R00713, EC 1.2.1.16). Catalysed by succinate-semialdehyde dehydrogenase / glutarate-semialdehyde dehydrogenase: GLAREA_04277, GLAREA_06705.
  Succinate semialdehyde => Succinate. Succinate semialdehyde + NADP+ + H2O <=> Succinate + NADPH + H+ (R00714, EC 1.2.1.16, 1.2.1.79). Catalysed by succinate-semialdehyde dehydrogenase / glutarate-semialdehyde dehydrogenase: GLAREA_04277, GLAREA_06705.
  Nicotinate D-ribonucleotide <=> Nicotinate. Nicotinate D-ribonucleotide + Diphosphate + ADP + Orthophosphate <=> Nicotinate + 5-Phospho-alpha-D-ribose 1-diphosphate + ATP + H2O + H+ (R01724, EC 6.3.4.21). Catalysed by nicotinate phosphoribosyltransferase: GLAREA_11227.
  Nicotinate D-ribonucleotide => Nicotinate D-ribonucleoside. Nicotinate D-ribonucleotide + H2O <=> Nicotinate D-ribonucleoside + Orthophosphate (R03346, EC 3.1.3.5, 3.1.3.-). Catalysed by 5'/3'-nucleotidase: GLAREA_00477; IMP and pyridine-specific 5'-nucleotidase: GLAREA_02834; pyrimidine and pyridine-specific 5'-nucleotidase: GLAREA_03972.
  Nicotinate D-ribonucleoside => Nicotinate D-ribonucleotide. Nicotinate D-ribonucleotide + ADP <=> Nicotinate D-ribonucleoside + ATP (R03347, EC 2.7.1.173). Catalysed by nicotinamide/nicotinate riboside kinase: GLAREA_09654.
  Nicotinate D-ribonucleoside => Nicotinate. Nicotinate D-ribonucleoside + H2O <=> Nicotinate + D-Ribose (R10046, EC 3.2.2.3). Catalysed by uridine nucleosidase: GLAREA_02099, GLAREA_06553.
  Deamino-NAD+ => Nicotinate D-ribonucleotide. Deamino-NAD+ + H2O <=> AMP + Nicotinate D-ribonucleotide (R03004, EC 3.6.1.22). Catalysed by NAD+ diphosphatase: GLAREA_06849.
  NAD+ => Nicotinamide D-ribonucleotide. NAD+ + H2O <=> AMP + Nicotinamide D-ribonucleotide (R00103, EC 3.6.1.22). Catalysed by NAD+ diphosphatase: GLAREA_06849.
  Nicotinamide D-ribonucleotide <=> NAD+. ATP + Nicotinamide D-ribonucleotide <=> Diphosphate + NAD+ (R00137, EC 2.7.7.1, 2.7.7.18). Catalysed by nicotinamide mononucleotide adenylyltransferase: GLAREA_12517; nicotinamide-nucleotide adenylyltransferase: GLAREA_09057.
  NAD+ => NADP+. ATP + NAD+ <=> ADP + NADP+ (R00104, EC 2.7.1.23). Catalysed by NAD+ kinase: GLAREA_01837, GLAREA_10350.
  NAD+ => Nicotinamide. NAD+ + Histone N6-acetyl-L-lysine + H2O <=> Nicotinamide + Histone-L-lysine + O-Acetyl-ADP-ribose + H+ (R10633, EC 2.3.1.286). Catalysed by NAD-dependent protein deacetylase sirtuin 5: GLAREA_02559.
  NAD+ => Nicotinamide. NAD+ + Protein N6-acetyl-L-lysine + H2O <=> Nicotinamide + Protein lysine + O-Acetyl-ADP-ribose + H+ (R10634, EC 2.3.1.286). Catalysed by NAD-dependent protein deacetylase sirtuin 5: GLAREA_02559.
  NAD+ <=> NADP+. NADPH + NAD+ + H+ <=> NADP+ + NADH + H+ (R13176, EC 7.1.1.1). Catalysed by proton-translocating NAD(P)+ transhydrogenase: GLAREA_01165.
  Nicotinamide D-ribonucleotide => Nicotinamide-beta-riboside. Nicotinamide D-ribonucleotide + H2O <=> Nicotinamide-beta-riboside + Orthophosphate (R02323, EC 3.1.3.5, 3.1.3.-). Catalysed by 5'/3'-nucleotidase: GLAREA_00477; IMP and pyridine-specific 5'-nucleotidase: GLAREA_02834; pyrimidine and pyridine-specific 5'-nucleotidase: GLAREA_03972.
  Nicotinamide-beta-riboside => Nicotinamide. Nicotinamide-beta-riboside + H2O <=> Nicotinamide + D-Ribose (R01273, EC 3.2.2.3). Catalysed by uridine nucleosidase: GLAREA_02099, GLAREA_06553.
  Nicotinamide-beta-riboside => Nicotinamide D-ribonucleotide. ATP + Nicotinamide-beta-riboside <=> ADP + Nicotinamide D-ribonucleotide (R02324, EC 2.7.1.22). Catalysed by nicotinamide/nicotinate riboside kinase: GLAREA_09654.
